Glycerophospholipid metabolism - Bison bison bison (American bison)
KEGG pathway bbis00564
Organism: Bison bison bison (American bison) (Eukaryotes > Animals > Mammals > Artiodactyla)
The steps and any description are KEGG's general ones. This genome's genes are matched to them by orthology.
Class: Metabolism > Lipid metabolism

[Phosphatidylcholine (PC) biosynthesis, choline => PC (module M00090, complete in this genome)]
(1) Choline => Choline phosphate. ATP + Choline <=> ADP + Choline phosphate (R01021, EC 2.7.1.32). Catalysed by choline/ethanolamine kinase: CHKA (104987061), CHKB (104989760).
(2) Choline phosphate => CDP-choline. CTP + Choline phosphate <=> Diphosphate + CDP-choline (R01890, EC 2.7.7.15). Catalysed by choline-phosphate cytidylyltransferase: PCYT1A (104984541).
(3) CDP-choline => Phosphatidylcholine. CDP-choline + 1,2-Diacyl-sn-glycerol <=> CMP + Phosphatidylcholine (R01321, EC 2.7.8.2). Catalysed by diacylglycerol cholinephosphotransferase: CHPT1 (104998330); choline/ethanolamine phosphotransferase: CEPT1 (104981644).

[Phosphatidylethanolamine (PE) biosynthesis, ethanolamine => PE (module M00092, complete in this genome)]
(1) Ethanolamine => Ethanolamine phosphate. ATP + Ethanolamine <=> ADP + Ethanolamine phosphate (R01468, EC 2.7.1.82). Catalysed by ethanolamine kinase: ETNK2 (104998866), ETNK1 (105000265); choline/ethanolamine kinase: CHKA, CHKB.
(2) Ethanolamine phosphate => CDP-ethanolamine. CTP + Ethanolamine phosphate <=> Diphosphate + CDP-ethanolamine (R02038, EC 2.7.7.14). Catalysed by ethanolamine-phosphate cytidylyltransferase: PCYT2 (105000443).
(3) CDP-ethanolamine => Phosphatidylethanolamine. CDP-ethanolamine + 1,2-Diacyl-sn-glycerol <=> CMP + Phosphatidylethanolamine (R02057, EC 2.7.8.1). Catalysed by ethanolaminephosphotransferase: SELENOI (104989054); choline/ethanolamine phosphotransferase: CEPT1.

[Phosphatidylethanolamine (PE) biosynthesis, PA => PS => PE (module M00093, partly present)]
(1) Phosphatidate => CDP-diacylglycerol. CTP + Phosphatidate <=> Diphosphate + CDP-diacylglycerol (R01799, EC 2.7.7.41). Catalysed by phosphatidate cytidylyltransferase: CDS2 (104986029), CDS1 (104992935).
(2) CDP-diacylglycerol => Phosphatidylserine. Reaction R01800. No gene is listed for this step.
(3) Phosphatidylserine => Phosphatidylethanolamine. Phosphatidylserine <=> Phosphatidylethanolamine + CO2 (R02055, EC 4.1.1.65). Catalysed by phosphatidylserine decarboxylase: PISD (104980165).

[Further reactions]
Choline => Acetylcholine. Acetyl-CoA + Choline <=> CoA + Acetylcholine (R01023, EC 2.3.1.6). Catalysed by choline O-acetyltransferase: CHAT (104999014).
Acetylcholine => Choline. Acetylcholine + H2O <=> Choline + Acetate (R01026, EC 3.1.1.7). Catalysed by acetylcholinesterase: ACHE (104987142).
Choline phosphate => Choline. Choline phosphate + H2O <=> Choline + Orthophosphate (R06871, EC 3.1.3.75). Catalysed by phosphoethanolamine/phosphocholine phosphatase: PHOSPHO1 (104990597).
Phosphatidylcholine => Phosphatidate. Phosphatidylcholine + H2O <=> Phosphatidate + Choline (R01310, EC 3.1.4.4). Catalysed by phospholipase D1/2: PLD1 (104985201), PLD2 (104993960); phospholipase D3/4: PLD3 (104995358).
Phosphatidate => 1,2-Diacyl-sn-glycerol. Phosphatidate + H2O <=> 1,2-Diacyl-sn-glycerol + Orthophosphate (R02239, EC 3.1.3.4). Catalysed by phospholipid phosphatase: PLPP2 (104991921), PLPP3 (105000164), PLPP1 (105001072); phosphatidate phosphatase LPIN: LPIN3 (104980444), LPIN2 (104983291), LPIN1 (104997369); diacylglycerol diphosphate phosphatase / phosphatidate phosphatase: PLPP5 (104987723), PLPP4 (105002764).
1,2-Diacyl-sn-glycerol => Phosphatidate. ATP + 1,2-Diacyl-sn-glycerol <=> ADP + Phosphatidate (R02240, EC 2.7.1.107). Catalysed by diacylglycerol kinase (ATP): DGKI (104982381), DGKQ (104984534), DGKA (104988052), DGKD (104989554), 104990386, DGKE (104997941), DGKG (104998619), DGKH (104999123), DGKB (105004516).
Phosphatidylcholine => 1-Acyl-sn-glycero-3-phosphocholine. Phosphatidylcholine + H2O <=> 1-Acyl-sn-glycero-3-phosphocholine + Fatty acid (R01315, EC 3.1.1.4). Catalysed by secretory phospholipase A2: PLA2G1B (104980052), PLA2G3 (104980157), PLA2G2E (104981059), 104981060, 104981061, PLA2G5 (104981062), PLA2G2D (104981063), PLA2G2C (104981065), PLA2G2F (104981226), 104988549, PLA2G12B (104997492), PLA2G12A (105002080); phospholipase B1, membrane-associated: PLB1 (104989134); cytosolic phospholipase A2: PLA2G4D (104994440), PLA2G4F (104994441), PLA2G4B (104994471), PLA2G4E (104994473), PLA2G4A (104998054); calcium-independent phospholipase A2: PLA2G6 (104992278); HRAS-like suppressor 3: 104987172, 104987173, 104998649, 104998715, 104998716, 104998717.
1-Acyl-sn-glycero-3-phosphocholine => Phosphatidylcholine. Acyl-CoA + 1-Acyl-sn-glycero-3-phosphocholine <=> CoA + Phosphatidylcholine (R01318, EC 2.3.1.23). Catalysed by lysophosphatidylcholine acyltransferase / lyso-PAF acetyltransferase: LPCAT1 (105000992), 105003371, LPCAT2 (105004335); lysophospholipid acyltransferase: LPCAT4 (104991611); lysophospholipid acyltransferase 5: LPCAT3 (104992166).
Phosphatidylcholine => 2-Acyl-sn-glycero-3-phosphocholine. Phosphatidylcholine + H2O <=> 2-Acyl-sn-glycero-3-phosphocholine + Fatty acid (R01316, EC 3.1.1.32). Catalysed by HRAS-like suppressor 3: 104987172, 104987173, 104998649, 104998715, 104998716, 104998717.
Phosphatidylcholine => 1-Acyl-sn-glycero-3-phosphocholine. Phosphatidylcholine + Sterol <=> 1-Acyl-sn-glycero-3-phosphocholine + Steryl ester (R02114, EC 2.3.1.43). Catalysed by lecithin-cholesterol acyltransferase: LCAT (104996678).
1-Acyl-sn-glycero-3-phosphocholine => sn-Glycero-3-phosphocholine. 1-Acyl-sn-glycero-3-phosphocholine + H2O <=> sn-Glycero-3-phosphocholine + Fatty acid (R02746, EC 3.1.1.5). Catalysed by lysophospholipase I: 104983065, LYPLA1 (104987870); lysophospholipase III: PLA2G15 (104996670); phospholipase B1, membrane-associated: PLB1; lysophospholipid hydrolase: PNPLA6 (104979777), PNPLA7 (104986864), 104990765.
sn-Glycero-3-phosphocholine => sn-Glycerol 3-phosphate + Choline. sn-Glycero-3-phosphocholine + H2O <=> Choline + sn-Glycerol 3-phosphate (R01030, EC 3.1.4.2). Catalysed by glycerophosphocholine phosphodiesterase GPCPD1: GPCPD1 (104986032); glycerophosphocholine phosphodiesterase: GDPD5 (104994105).
sn-Glycerol 3-phosphate <=> Glycerone phosphate. sn-Glycerol 3-phosphate + NAD+ <=> Glycerone phosphate + NADH + H+ (R00842, EC 1.1.1.8). Catalysed by glycerol-3-phosphate dehydrogenase (NAD+): GPD1L (104985401), GPD1 (105001494).
Glycerone phosphate => Acylglycerone phosphate. Acyl-CoA + Glycerone phosphate <=> CoA + Acylglycerone phosphate (R01013, EC 2.3.1.42). Catalysed by glyceronephosphate O-acyltransferase: GNPAT (105003387).
1-Acyl-sn-glycerol 3-phosphate => Phosphatidate. Phosphatidate + CoA <=> 1-Acyl-sn-glycerol 3-phosphate + Acyl-CoA (R02241, EC 2.3.1.51). Catalysed by lysophosphatidate acyltransferase: AGPAT1 (104983969), AGPAT2 (104991350); lysocardiolipin and lysophospholipid acyltransferase: LCLAT1 (104992412); lysophospholipid acyltransferase 1/2: MBOAT1 (104995082), MBOAT2 (104997396); lysophosphatidic acid acyltransferase / lysophosphatidylinositol acyltransferase: AGPAT3 (104984933), 104986259, AGPAT4 (104989287); lysophosphatidiate acyltransferase: AGPAT5 (104998752).
sn-Glycerol 3-phosphate <=> Glycerone phosphate. sn-Glycerol 3-phosphate + FAD <=> Glycerone phosphate + FADH2 (R00848, EC 1.1.5.3). Catalysed by glycerol-3-phosphate dehydrogenase: GPD2 (104988636).
sn-Glycerol 3-phosphate => 1-Acyl-sn-glycerol 3-phosphate. sn-Glycerol 3-phosphate + Acyl-CoA <=> 1-Acyl-sn-glycerol 3-phosphate + CoA (R00851, EC 2.3.1.15). Catalysed by glycerol-3-phosphate O-acyltransferase 1/2: GPAT2 (104980796), GPAM (105002616); glycerol-3-phosphate O-acyltransferase 3/4: GPAT3 (104992934), GPAT4 (104993219).
CDP-glycerol => sn-Glycerol 3-phosphate. CDP-glycerol + H2O <=> CMP + sn-Glycerol 3-phosphate (R00855, EC 3.6.1.16). Catalysed by manganese-dependent ADP-ribose/CDP-alcohol diphosphatase: ADPRM (104990713).
Phosphatidylcholine => Phosphatidylserine. Phosphatidylcholine + L-Serine <=> Phosphatidylserine + Choline (R07377). Catalysed by phosphatidylserine synthase 1: PTDSS1 (104983934).
Phosphatidylserine => 2-Acyl-sn-glycero-3-phosphoserine. Phosphatidylserine + H2O <=> 2-Acyl-sn-glycero-3-phosphoserine + Fatty acid (R04034, EC 3.1.1.111, 3.1.1.32). Catalysed by phosphatidylserine sn-1 acylhydrolase: PLA1A (104992479); HRAS-like suppressor 3: 104987172, 104987173, 104998649, 104998715, 104998716, 104998717.
2-Acyl-sn-glycero-3-phosphocholine => sn-Glycero-3-phosphocholine. 2-Acyl-sn-glycero-3-phosphocholine + H2O <=> sn-Glycero-3-phosphocholine + Fatty acid (R02747, EC 3.1.1.5). Catalysed by lysophospholipase II: LYPLA2 (104981109); phospholipase B1, membrane-associated: PLB1; lysophospholipid hydrolase: PNPLA6, PNPLA7, 104990765.
Phosphatidylethanolamine => Phosphatidate. Phosphatidylethanolamine + H2O <=> Ethanolamine + Phosphatidate (R02051, EC 3.1.4.4). Catalysed by phospholipase D1/2: PLD1, PLD2; phospholipase D3/4: PLD3.
Phosphatidylethanolamine => Ethanolamine phosphate + 1,2-Diacyl-sn-glycerol. Phosphatidylethanolamine + H2O <=> 1,2-Diacyl-sn-glycerol + Ethanolamine phosphate (R02052, EC 3.1.4.62). Catalysed by sphingomyelin synthase / ceramide phosphoethanolamine synthase / phosphatidylethanolamine phospholipase C: SGMS1 (104982767), SGMS2 (105002092); ceramide phosphoethanolamine synthase / phosphatidylethanolamine phospholipase C: SAMD8 (104997529).
Ethanolamine phosphate => Acetaldehyde. Ethanolamine phosphate + H2O <=> Acetaldehyde + Ammonia + Orthophosphate (R00748, EC 4.2.3.2). Catalysed by ethanolamine-phosphate phospho-lyase: ETNPPL (105002086).
Ethanolamine phosphate => Ethanolamine. Ethanolamine phosphate + H2O <=> Ethanolamine + Orthophosphate (R06870, EC 3.1.3.75). Catalysed by phosphoethanolamine/phosphocholine phosphatase: PHOSPHO1.
Phosphatidylethanolamine => 1-Acyl-sn-glycero-3-phosphoethanolamine. Phosphatidylethanolamine + H2O <=> 1-Acyl-sn-glycero-3-phosphoethanolamine + Fatty acid (R02053, EC 3.1.1.4). Catalysed by secretory phospholipase A2: PLA2G1B, PLA2G3, PLA2G2E, 104981060, 104981061, PLA2G5, PLA2G2D, PLA2G2C, PLA2G2F, 104988549, PLA2G12B, PLA2G12A; phospholipase B1, membrane-associated: PLB1; cytosolic phospholipase A2: PLA2G4D, PLA2G4F, PLA2G4B, PLA2G4E, PLA2G4A; calcium-independent phospholipase A2: PLA2G6; HRAS-like suppressor 3: 104987172, 104987173, 104998649, 104998715, 104998716, 104998717.
1-Acyl-sn-glycero-3-phosphoethanolamine => sn-Glycero-3-phosphoethanolamine. 1-Acyl-sn-glycero-3-phosphoethanolamine + H2O <=> Fatty acid + sn-Glycero-3-phosphoethanolamine (R03416, EC 3.1.1.5). Catalysed by lysophospholipase I: 104983065, LYPLA1; phospholipase B1, membrane-associated: PLB1; lysophospholipid hydrolase: PNPLA6, PNPLA7, 104990765.
sn-Glycero-3-phosphoethanolamine => Ethanolamine + sn-Glycerol 3-phosphate. sn-Glycero-3-phosphoethanolamine + H2O <=> Ethanolamine + sn-Glycerol 3-phosphate (R01470, EC 3.1.4.2). Catalysed by glycerophosphocholine phosphodiesterase GPCPD1: GPCPD1; glycerophosphocholine phosphodiesterase: GDPD5.
1-Acyl-sn-glycero-3-phosphoethanolamine => Phosphatidylethanolamine. Phosphatidylethanolamine + CoA <=> 1-Acyl-sn-glycero-3-phosphoethanolamine + Acyl-CoA (R04480, EC 2.3.1.23). Catalysed by lysophospholipid acyltransferase: LPCAT4; lysophospholipid acyltransferase 5: LPCAT3; lysophospholipid acyltransferase 1/2: MBOAT1, MBOAT2.
Phosphatidylethanolamine => 2-Acyl-sn-glycero-3-phosphoethanolamine. Phosphatidylethanolamine + H2O <=> 2-Acyl-sn-glycero-3-phosphoethanolamine + Fatty acid (R02054, EC 3.1.1.32). Catalysed by HRAS-like suppressor 3: 104987172, 104987173, 104998649, 104998715, 104998716, 104998717.
2-Acyl-sn-glycero-3-phosphoethanolamine => sn-Glycero-3-phosphoethanolamine. 2-Acyl-sn-glycero-3-phosphoethanolamine + H2O <=> Fatty acid + sn-Glycero-3-phosphoethanolamine (R03417, EC 3.1.1.5). Catalysed by lysophospholipase II: LYPLA2; phospholipase B1, membrane-associated: PLB1; lysophospholipid hydrolase: PNPLA6, PNPLA7, 104990765.
Phosphatidylethanolamine => Phosphatidylserine. Phosphatidylethanolamine + L-Serine <=> Phosphatidylserine + Ethanolamine (R07376, EC 2.7.8.29). Catalysed by phosphatidylserine synthase 2: PTDSS2 (105003734).
CDP-diacylglycerol => Phosphatidylglycerophosphate. CDP-diacylglycerol + sn-Glycerol 3-phosphate <=> CMP + Phosphatidylglycerophosphate (R01801, EC 2.7.8.5). Catalysed by CDP-diacylglycerol---glycerol-3-phosphate 3-phosphatidyltransferase: PGS1 (105000567).
CDP-diacylglycerol + Phosphatidylglycerol => Cardiolipin. Phosphatidylglycerol + CDP-diacylglycerol <=> Cardiolipin + CMP (R02030, EC 2.7.8.41). Catalysed by cardiolipin synthase (CMP-forming): CRLS1 (104986039).
Monolysocardiolipin => Cardiolipin. Acyl-CoA + Monolysocardiolipin <=> CoA + Cardiolipin (R09037, EC 2.3.1.-). Catalysed by lysocardiolipin and lysophospholipid acyltransferase: LCLAT1.
CDP-diacylglycerol => 1-Phosphatidyl-D-myo-inositol. CDP-diacylglycerol + myo-Inositol <=> CMP + 1-Phosphatidyl-D-myo-inositol (R01802, EC 2.7.8.11). Catalysed by CDP-diacylglycerol--inositol 3-phosphatidyltransferase: CDIPT (104986644).
1-Acylglycerophosphoinositol => 1-Phosphatidyl-D-myo-inositol. Acyl-CoA + 1-Acylglycerophosphoinositol <=> CoA + 1-Phosphatidyl-D-myo-inositol (R09034, EC 2.3.1.-). Catalysed by lysocardiolipin and lysophospholipid acyltransferase: LCLAT1; lysophospholipid acyltransferase 7: MBOAT7 (104986421); lysophosphatidic acid acyltransferase / lysophosphatidylinositol acyltransferase: AGPAT3, 104986259, AGPAT4.
1-Acyl-sn-glycero-3-phosphoserine => Phosphatidylserine. Acyl-CoA + 1-Acyl-sn-glycero-3-phosphoserine <=> CoA + Phosphatidylserine (R09035, EC 2.3.1.-). Catalysed by lysophospholipid acyltransferase: LPCAT4; lysophospholipid acyltransferase 5: LPCAT3; lysophospholipid acyltransferase 1/2: MBOAT1, MBOAT2.
1-Acyl-sn-glycero-3-phosphoglycerol => Phosphatidylglycerol. Acyl-CoA + 1-Acyl-sn-glycero-3-phosphoglycerol <=> CoA + Phosphatidylglycerol (R09036, EC 2.3.1.-). Catalysed by lysophosphatidylcholine acyltransferase / lyso-PAF acetyltransferase: LPCAT1, 105003371, LPCAT2; lysophospholipid acyltransferase: LPCAT4; lysocardiolipin and lysophospholipid acyltransferase: LCLAT1; lysophosphatidylglycerol acyltransferase 1: LPGAT1 (104998026).

[Modules complete in this genome]
Phosphatidylcholine (PC) biosynthesis, choline => PC (M00090)
Phosphatidylethanolamine (PE) biosynthesis, ethanolamine => PE (M00092)
